Organism: Methylomonas koyamae. Proteins placed by automatic annotation (unreviewed entries).

Sub-pathway: 5-phospho-alpha-D-ribose 1-diphosphate from D-ribose 5-phosphate (route I)
Step 1 of 1: ribose-phosphate diphosphokinase (EC 2.7.6.1). Genes: prs (A1355_21365, A0A177P0X9)
  D-ribose 5-phosphate + ATP = 5-phospho-alpha-D-ribose 1-diphosphate + AMP + H(+) [RHEA:15609]

Pathway: 5-phospho-alpha-D-ribose 1-diphosphate biosynthesis (metabolic intermediate biosynthesis) in Methylomonas koyamae.
